N-acetylneuraminate degradation in Streptomyces silvensis

Class: Amino-sugar metabolism. Proteins placed by automatic annotation (unreviewed entries).

Sub-pathway: D-fructose 6-phosphate from N-acetylneuraminate
Step 5 of 5: glucosamine-6-phosphate deaminase (EC 3.5.99.6). Genes: nagB (AT728_17570, A0A0W7X017)
  alpha-D-glucosamine 6-phosphate + H2O = beta-D-fructose 6-phosphate + NH4(+) [RHEA:12172]
